One subsystem of EMBL GEMs Pseudodonghicola xiamenensis DSM 18339, a genome-scale metabolic model of Pseudodonghicola xiamenensis DSM 18339: 16 reactions and 10 genes.
The model file names no subsystems; reactions are grouped by the subsystem or pathway that their identifiers have in BiGG, VMH, KEGG or MetaCyc, so a group may be only a fragment of its pathway.

reaction | equation | compartment | EC | gene rule | PMID
Lysine oxygenase | L-Lysine + O2 => CO2 + H+ + H2O + 5-Aminopentanamide | cytosol | 1.13.12.2 | WP_028094402.1 | -
APENTAMAH | H2O + 5-Aminopentanamide => 5-Aminopentanoate + Ammonia | cytosol | 3.5.1.30 | WP_028094022.1 | -
5-aminopentanoate:2-oxoglutarate aminotransferase | 2-Oxoglutarate + 5-Aminopentanoate <=> L-Glutamate + 5-Oxopentanoate | cytosol | 2.6.1.48 | - | -
2 aminoadipate transaminase | L-Glutamate + 2 Oxoadipate <=> 2-Oxoglutarate + L 2 Aminoadipate | cytosol | 2.6.1.39 | - | -
D Lysine2 oxoglutarate aminotransferase | 2-Oxoglutarate + D-Lysine <=> D-Glutamate + 6-Amino-2-oxohexanoate | cytosol | - | - | -
PPD2CSPp spontaneous cyclization reaction | 6-Amino-2-oxohexanoate <=> H2O + Delta1-Piperideine-2-carboxylate | cytosol | - | - | -
L PipecolateNADP 2 oxidoreductase | H+ + Nicotinamide adenine dinucleotide phosphate - reduced + Delta1-Piperideine-2-carboxylate => Nicotinamide adenine dinucleotide phosphate + L-Pipecolate | cytosol | 1.5.1.21 | - | -
L Pipecolateoxygen 1 6 oxidoreductase | O2 + L-Pipecolate => H+ + Hydrogen peroxide + 2,3,4,5-Tetrahydropyridine-2-carboxylate | cytosol | 1.5.3.7 | WP_028093413.1 | -
AAPSAS | H+ + H2O + 2,3,4,5-Tetrahydropyridine-2-carboxylate <=> L 2 Aminoadipate 6 semialdehyde | cytosol | 1.2.1.31, 1.4.1.18 | - | -
L-aminoadipate-semialdehyde dehydrogenase (NADH) | H2O + Nicotinamide adenine dinucleotide + L 2 Aminoadipate 6 semialdehyde => 2 H+ + Nicotinamide adenine dinucleotide - reduced + L 2 Aminoadipate | cytosol | 1.2.1.31 | WP_051312599.1 | -
Glutarate-semialdehyde:NAD+ oxidoreductase | H2O + Nicotinamide adenine dinucleotide + 5-Oxopentanoate => 2 H+ + Nicotinamide adenine dinucleotide - reduced + Glutarate | cytosol | 1.2.1.20 | WP_028092419.1 or WP_028093682.1 | -
Glutaryl-CoA synthetase | ATP + Coenzyme A + Glutarate => ADP + Phosphate + Glutaryl-CoA | cytosol | 6.2.1.6 | WP_028093273.1 | -
Glutaryl-CoA dehydrogenase (citosol) | Flavin adenine dinucleotide oxidized + H+ + Glutaryl-CoA => Crotonoyl-CoA + CO2 + Flavin adenine dinucleotide reduced | cytosol | 1.3.99.7 | WP_028092249.1 | -
Lysine racemase | L-Lysine <=> D-Lysine | cytosol | 5.1.1.9 | - | -
2 Oxoadipatelipoamde 2 oxidoreductase decarboxylating and acceptor succinylating | H+ + 2 Oxoadipate + Lipoamide => CO2 + S-Glutaryldihydrolipoamide | cytosol | 1.2.4.2 | WP_028093275.1 | -
Glutaryl CoAdihydrolipoamide S succinyltransferase | Coenzyme A + S-Glutaryldihydrolipoamide => Dihydrolipoamide + Glutaryl-CoA | cytosol | 2.3.1.61 | WP_028093274.1 | -

Subsystem: Lysine metabolism